L-threonine biosynthesis in Craterilacuibacter sinensis

Class: Amino-acid biosynthesis. Proteins placed by automatic annotation (unreviewed entries).

Sub-pathway: L-threonine from L-aspartate
Step 1 of 5: aspartate kinase (EC 2.7.2.4). Genes: GQF02_02105 (A0A845BT85)
  L-aspartate + ATP = 4-phospho-L-aspartate + ADP [RHEA:23776]
Step 2 of 5: aspartate-semialdehyde dehydrogenase (EC 1.2.1.11). Genes: asd (GQF02_04930, A0A845BHV9)
  L-aspartate 4-semialdehyde + phosphate + NADP(+) = 4-phospho-L-aspartate + NADPH + H(+) [RHEA:24284]
Step 4 of 5: homoserine kinase (EC 2.7.1.39). Genes: thrB (GQF02_13190, A0A845BRZ6)
  L-homoserine + ATP = O-phospho-L-homoserine + ADP + H(+) [RHEA:13985]
Step 5 of 5: threonine synthase (EC 4.2.3.1). Genes: GQF02_15170 (A0A845BPD0)
  O-phospho-L-homoserine + H2O = L-threonine + phosphate [RHEA:10840]

Not placed at a step:
Other members. Genes: GQF02_15160 (A0A845BSD0)
